MapMan bin: Protein translocation > endoplasmic reticulum > co-translational insertion system > accessory component TPR7
Species: Erigeron canadensis
Database: MapMan bin assignment (PLAZA 5.0)
Identifier: 23.3.1.6
Parent bin: Protein translocation > endoplasmic reticulum > co-translational insertion system

Genes assigned to this bin (1):
- ECA238G1841
